Glutamine biosynthesis in Marinobacter nauticus ATCC 49840

Genome GCF_000284615.1 (Gammaproteobacteria); 6 of 6 orthologous groups present.

- GdhA, Glutamate dehydrogenase (COG0334; EC 1.4.1.2;EC 1.4.1.4): MARHY_RS01200 (WP_041654459.1, 449 aa), MARHY_RS13240 (WP_014422239.1, 365 aa)
  L-glutamate + NAD(+) + H2O = 2-oxoglutarate + NH4(+) + NADH + H(+); L-glutamate + NADP(+) + H2O = 2-oxoglutarate + NH4(+) + NADPH + H(+)
- GlnA, Glutamine synthetase (COG0174; EC 6.3.1.2): MARHY_RS03045 (WP_011784288.1, 467 aa)
  L-glutamate + NH4(+) + ATP = L-glutamine + ADP + phosphate + H(+)
- GltB1, Glutamate synthase domain 1 (COG0067; EC 1.4.1.13): MARHY_RS03385 (WP_041654565.1, 1482 aa)
  2 L-glutamate + NADP(+) = L-glutamine + 2-oxoglutarate + NADPH + H(+)
- GltB2, Glutamate synthase domain 2 (COG0069; EC 1.4.1.13): MARHY_RS03385 (WP_041654565.1, 1482 aa), MARHY_RS05970 (WP_014420994.1, 547 aa)
  2 L-glutamate + NADP(+) = L-glutamine + 2-oxoglutarate + NADPH + H(+)
- GltB3, Glutamate synthase domain 3 (COG0070; EC 1.4.1.13): MARHY_RS03385 (WP_041654565.1, 1482 aa)
  2 L-glutamate + NADP(+) = L-glutamine + 2-oxoglutarate + NADPH + H(+)
- GltD, NADPH-dependent glutamate synthase small chain (COG0493; EC 1.4.1.13): MARHY_RS03390 (WP_011784353.1, 472 aa), MARHY_RS05825 (WP_011785547.1, 687 aa), MARHY_RS13085 (WP_014422213.1, 684 aa)
  2 L-glutamate + NADP(+) = L-glutamine + 2-oxoglutarate + NADPH + H(+)
